Glutathione metabolism in Aeromonas bestiarum
Subsystem of Aeromonas_bestiarum_S23_bc23_testmultiplegenomes (TheMEMOLab/SalmonMicrobialGenomeAtlas_SMGA), a genome-scale metabolic model of Aeromonas bestiarum. It holds 8 reactions and 12 genes.

- L-3-Cyanoalanine + L-glutamate + H+ <=> gamma-Glutamyl-beta-cyanoalanine + H2O in the cytosol. (5-Glutamyl)-peptide:amino-acid 5-glutamyltransferase, encoded by Aeromonas_bestiarum_S23_bc23__testmultiplegenomes.RAST.CDS.480.
- L-3-Cyanoalanine + L-glutamate + 2 H+ => gamma-Glutamyl-3-aminopropiononitrile + CO2 + H2O in the cytosol. (5-Glutamyl)-peptide:amino-acid 5-glutamyltransferase, encoded by Aeromonas_bestiarum_S23_bc23__testmultiplegenomes.RAST.CDS.480.
- L-cysteinylglycine + H2O => L-cysteine + Glycine in the cytosol. Alanyl Aminopeptidase (Cys-Gly) (EC 3.4.11.1, 3.4.11.2, 3.4.11.23), encoded by Aeromonas_bestiarum_S23_bc23__testmultiplegenomes.RAST.CDS.2498 or Aeromonas_bestiarum_S23_bc23__testmultiplegenomes.RAST.CDS.1905 or Aeromonas_bestiarum_S23_bc23__testmultiplegenomes.RAST.CDS.1375 or Aeromonas_bestiarum_S23_bc23__testmultiplegenomes.RAST.CDS.4334 or Aeromonas_bestiarum_S23_bc23__testmultiplegenomes.RAST.CDS.1905 or (Aeromonas_bestiarum_S23_bc23__testmultiplegenomes.RAST.CDS.1819 or Aeromonas_bestiarum_S23_bc23__testmultiplegenomes.RAST.CDS.1818).
- ATP + L-cysteine + L-glutamate => ADP + gamma-L-Glutamyl-L-cysteine + H+ + phosphate in the cytosol. Gamma-Glutamylcysteine Synthetase (EC 6.3.2.2), encoded by Aeromonas_bestiarum_S23_bc23__testmultiplegenomes.RAST.CDS.3003.
- ATP + gamma-L-Glutamyl-L-cysteine + Glycine => ADP + Reduced glutathione + H+ + phosphate in the cytosol. Glutathione Synthetase (EC 6.3.2.3), encoded by Aeromonas_bestiarum_S23_bc23__testmultiplegenomes.RAST.CDS.398.
- 2 Reduced glutathione + Hydrogen peroxide => Oxidized glutathione + 2 H2O in the cytosol. Glutathione Peroxidase, encoded by Aeromonas_bestiarum_S23_bc23__testmultiplegenomes.RAST.CDS.1267 or Aeromonas_bestiarum_S23_bc23__testmultiplegenomes.RAST.CDS.3085.
- 2 Reduced glutathione + NADP+ <=> Oxidized glutathione + H+ + NADPH in the cytosol. glutathione disulfide reductase, encoded by Aeromonas_bestiarum_S23_bc23__testmultiplegenomes.RAST.CDS.3652.
- L-cysteinylglycine + L-glutamate => Reduced glutathione + H2O in the cytosol. Gamma-glutamyltransferase, encoded by Aeromonas_bestiarum_S23_bc23__testmultiplegenomes.RAST.CDS.480.